Il4
Organism: Mus musculus (translated from human by orthology)
Evidence: text mining, prediction, high-throughput screens or automatic expansion of pathway diagrams; not curated as such by hand
Identifier: P07750
Protein name: Interleukin-4

Text-mined or predicted regulation:
- Stat1 induces transcription of Il4 [ExTRI, GEREDB; PMID 10725793, 12388243, 17878383, 19587017, 9548487]
- Sp1 induces transcription of Il4 [ExTRI, GEREDB; PMID 11133225, 12905482, 14603527, 15739164]
- Hmga1 (High mobility group protein HMG-I/HMG-Y) represses transcription of Il4 [ExTRI, GEREDB; PMID 7559428, 8284217, 8986808]
- Kat7 (Histone acetyltransferase KAT7) induces transcription of Il4 [ExTRI; PMID 11842291, 18819102]
- Ppara (Peroxisome proliferator-activated receptor alpha) induces transcription of Il4 [GEREDB; PMID 12471112, 19299749]
- Bhlhe41 (Class E basic helix-loop-helix protein 41) induces transcription of Il4 [ExTRI, GEREDB; PMID 19881507]
- Elf1 (ETS-related transcription factor Elf-1) induces transcription of Il4 [ExTRI; PMID 10973979]
- Esr1 (Estrogen receptor) induces transcription of Il4 [ExTRI; PMID 11536160]
- Hand1 (Heart- and neural crest derivatives-expressed protein 1) induces transcription of Il4 [ExTRI; PMID 9032280]
- Hif1a (Hypoxia-inducible factor 1-alpha) induces transcription of Il4 [GEREDB; PMID 17548584]
- Klf13 (Krueppel-like factor 13) induces transcription of Il4 [ExTRI; PMID 24821970]
- Klf2 (Krueppel-like factor 2) represses transcription of Il4 [GEREDB; PMID 19604488]
- Mta2 (Metastasis-associated protein MTA2) induces transcription of Il4 [ExTRI, GEREDB; PMID 18353770]
- Myc (Myc proto-oncogene protein) induces transcription of Il4 [ExTRI; PMID 16585579]
- Nr4a3 (Nuclear receptor subfamily 4 group A member 3) induces transcription of Il4 [ExTRI; PMID 10382746]
- Rxra (Retinoic acid receptor RXR-alpha) induces transcription of Il4 [GEREDB; PMID 19307772]
- Skil (Ski-like protein) induces transcription of Il4 [ExTRI; PMID 12861029]
- Tfcp2 (Alpha-globin transcription factor CP2) induces transcription of Il4 [ExTRI; PMID 10973979]
- Zbtb16 induces transcription of Il4 [ExTRI; PMID 24928994]
- Zfp384 induces transcription of Il4 [ExTRI; PMID 12709020]
- Znf287 (Zinc finger protein 287) induces transcription of Il4 [ExTRI; PMID 11093124]
- Transcription factors without a cited paper, each regulates transcription of Il4: Ebf1 [ENCODE-proximal]; Etv4 [RegNetwork, TRED, DoRothEA confidence D]; Hnf4a [PAZAR, DoRothEA confidence D]